Carbohydrate-active enzymes of one genome, by CAZy family (JGI protein ids).
Glycoside Hydrolases (GH) in 63 proteins; GlycosylTransferases (GT) in 98 proteins; Polysaccharide Lyases (PL) in 4 proteins; Carbohydrate Esterases (CE) in 15 proteins; Auxiliary Activitys (AA) in 7 proteins; Carbohydrate-Binding Modules (CBM) in 14 proteins

GH5 (5): 420497; 454770; 447763; 500410; 464567
GH13+GH133 (1): 498403
GH13+GT5 (1): 427395
GH15 (3): 492697; 432942; 511914
GH16 (11): 484317; 441285; 454293; 441283; 546269; 512644; 473437; 475182; 431590; 417836; 482944
GH18 (4): 542352; 465939; 462098; 504334
GH18+GH18 (1): 286393
GH20 (2): 441598; 402521
GH26 (8): 446605; 383903; 487845; 510587; 444733; 411384; 513883; 510589
GH27 (1): 453167
GH30 (3): 451256; 434450; 469156
GH30+CBM13 (1): 452015
GH31 (2): 446668; 474114
GH35 (2): 421792; 418384
GH37 (1): 445543
GH38 (1): 449715
GH46 (1): 462293
GH47 (5): 456773; 400093; 409992; 465547; 450913
GH63 (1): 450436
GH76 (4): 464841; 467020; 464844; 416357
GH85 (1): 463620
GHnc (2): 456302; 512911
GT1 (4): 442333; 554231; 515287; 474734
GT2 (22): 444345; 402001; 503453; 455681; 401570; 396554; 517228; 447907; 403733; 513353; 443861; 401074; 460169; 401576; 293747; 490745; 475937; 448887; 441201; 95657; 513414; 516038
GT3 (1): 426157
GT4 (6): 447410; 402716; 399272; 440852; 515681; 463532
GT8 (1): 446516
GT14 (8): 516869; 513977; 487287; 458755; 474184; 478709; 163059; 438801
GT17 (1): 464759
GT20 (3): 482407; 446812; 461095
GT21 (1): 466095
GT22 (3): 515199; 398074; 457756
GT24 (1): 399568
GT31 (8): 401562; 478443; 549409; 551154; 413084; 458072; 458076; 90481
GT32 (2): 480555; 454772
GT32+GT34 (2): 550884; 550892
GT33 (1): 444011
GT34 (2): 505045; 479337
GT35 (1): 459321
GT39 (3): 449239; 515802; 451699
GT41 (1): 443894
GT50 (1): 231120
GT57 (2): 482645; 402081
GT58 (1): 544738
GT59 (1): 451157
GT61 (1): 454451
GT64 (1): 550894
GT66 (1): 465762
GT69 (1): 465231
GT71 (5): 402731; 408774; 477003; 398539; 482579
GT76 (1): 441624
GT139 (2): 512775; 512789
GTnc (7): 462571; 462501; 457357; 264549; 440936; 477006; 463411
PL14 (3): 547607; 509210; 422570
PL38 (1): 406388
CE4 (12): 498124; 476956; 441276; 476954; 515249; 476959; 451184; 82108; 485392; 393777; 389731; 515252
AA2 (1): 428201
AA5 (2): 396215; 482695
AA5+AA5 (1): 508690
AA6 (2): 471751; 471657
AA12+AA12 (1): 508619
CBM13 (4): 456062; 456502; 456051; 456517
CBM18+CBM18+CE4 (1): 432952
CBM18+CE4 (2): 528047; 470392
CBM21 (1): 250627
CBM48 (4): 458738; 482021; 28544; 493207
CBM48+GH13 (1): 492617

Name of this entry: Entophlyctis helioformis JEL805 v1.0 (Enthel1).